Pathway: Folate biosynthesis - Alicyclobacillus mengziensis
KEGG pathway afx00790
Organism: Alicyclobacillus mengziensis (Prokaryotes > Bacteria > Bacilli > Alicyclobacillus)
Projected from a reference pathway through KEGG orthologs, so not all of it need apply to this organism.
Class: Metabolism > Metabolism of cofactors and vitamins

PreQ1 biosynthesis, GTP => 7-Aminomethyl-7-deazaguanine (module M00988, complete in this genome)
Step 1: GTP => Formamidopyrimidine nucleoside triphosphate. GTP + H2O <=> Formamidopyrimidine nucleoside triphosphate (R00428, EC 3.5.4.16). Catalysed by GTP cyclohydrolase IA: folE (JZ786_09015).
Step 2: Formamidopyrimidine nucleoside triphosphate => 2,5-Diaminopyrimidine nucleoside triphosphate. Formamidopyrimidine nucleoside triphosphate + H2O <=> 2,5-Diaminopyrimidine nucleoside triphosphate + Formate (R05046, EC 3.5.4.16). Catalysed by GTP cyclohydrolase IA: folE.
Step 3: 2,5-Diaminopyrimidine nucleoside triphosphate <=> 2,5-Diamino-6-(5'-triphosphoryl-3',4'-trihydroxy-2'-oxopentyl)-amino-4-oxopyrimidine (R05048, EC 3.5.4.16). Catalysed by GTP cyclohydrolase IA: folE.
Step 4: 2,5-Diamino-6-(5'-triphosphoryl-3',4'-trihydroxy-2'-oxopentyl)-amino-4-oxopyrimidine => 7,8-Dihydroneopterin 3'-triphosphate. 7,8-Dihydroneopterin 3'-triphosphate + H2O <=> 2,5-Diamino-6-(5'-triphosphoryl-3',4'-trihydroxy-2'-oxopentyl)-amino-4-oxopyrimidine (R04639, EC 3.5.4.16). Catalysed by GTP cyclohydrolase IA: folE.
Step 5: 7,8-Dihydroneopterin 3'-triphosphate => 6-Carboxy-5,6,7,8-tetrahydropterin. 7,8-Dihydroneopterin 3'-triphosphate + H2O <=> 6-Carboxy-5,6,7,8-tetrahydropterin + Acetaldehyde + Triphosphate (R09959, EC 4.1.2.50). Catalysed by 6-pyruvoyltetrahydropterin/6-carboxytetrahydropterin synthase: queD (JZ786_08140).
Step 6: 6-Carboxy-5,6,7,8-tetrahydropterin => 7-Carboxy-7-carbaguanine. 6-Carboxy-5,6,7,8-tetrahydropterin <=> 7-Carboxy-7-carbaguanine + Ammonia (R10002, EC 4.3.99.3). Catalysed by 7-carboxy-7-deazaguanine synthase: queE (JZ786_08145).
Step 7: 7-Carboxy-7-carbaguanine => 7-Cyano-7-carbaguanine. 2 ATP + Ammonia + 7-Carboxy-7-carbaguanine <=> 2 AMP + 2 Diphosphate + 7-Cyano-7-carbaguanine (R09978, EC 6.3.4.20). Catalysed by 7-cyano-7-deazaguanine synthase: queC (JZ786_01670).
Step 8: 7-Cyano-7-carbaguanine => 7-Aminomethyl-7-carbaguanine. 7-Aminomethyl-7-carbaguanine + 2 NADP+ <=> 7-Cyano-7-carbaguanine + 2 NADPH + 2 H+ (R07605, EC 1.7.1.13). Catalysed by 7-cyano-7-deazaguanine reductase: queF (JZ786_16890).

Molybdenum cofactor biosynthesis, GTP => molybdenum cofactor (module M00880, complete in this genome)
Step 1: GTP => (8S)-3',8-Cyclo-7,8-dihydroguanosine 5'-triphosphate. GTP + S-Adenosyl-L-methionine + Reduced acceptor <=> (8S)-3',8-Cyclo-7,8-dihydroguanosine 5'-triphosphate + 5'-Deoxyadenosine + L-Methionine + Acceptor (R09394, EC 4.1.99.22). Catalysed by GTP 3',8-cyclase: moaA (JZ786_13460), moaA (JZ786_16800).
Step 2: (8S)-3',8-Cyclo-7,8-dihydroguanosine 5'-triphosphate => Precursor Z. (8S)-3',8-Cyclo-7,8-dihydroguanosine 5'-triphosphate + H2O <=> Precursor Z + Diphosphate (R11372, EC 4.6.1.17). Catalysed by cyclic pyranopterin monophosphate synthase: moaC (JZ786_14775).
Step 3: Precursor Z => Molybdopterin. Precursor Z + 2 Thiocarboxy-[sulfur-carrier protein] <=> Molybdopterin + 2 Sulfur-carrier protein (R09395, EC 2.8.1.12). Catalysed by MoaE-MoaD fusion protein: JZ786_14780.
Step 4: Molybdopterin => Adenylated molybdopterin. ATP + Molybdopterin <=> Diphosphate + Adenylated molybdopterin (R09726, EC 2.7.7.75). Catalysed by molybdopterin adenylyltransferase: JZ786_03690.
Step 5: Adenylated molybdopterin => Molybdoenzyme molybdenum cofactor. Adenylated molybdopterin + Molybdate <=> Molybdoenzyme molybdenum cofactor + AMP + H2O (R09735, EC 2.10.1.1). Catalysed by molybdopterin molybdotransferase: JZ786_16950.

Tetrahydrofolate biosynthesis, GTP => THF (module M00126, partly present)
Step 1: GTP => Formamidopyrimidine nucleoside triphosphate. Reaction R00428 (folE), as in step 1 of module M00988.
Step 2: Formamidopyrimidine nucleoside triphosphate => 2,5-Diaminopyrimidine nucleoside triphosphate. Reaction R05046 (folE), as in step 2 of module M00988.
Step 3: 2,5-Diaminopyrimidine nucleoside triphosphate => 2,5-Diamino-6-(5'-triphosphoryl-3',4'-trihydroxy-2'-oxopentyl)-amino-4-oxopyrimidine. Reaction R05048 (folE), as in step 3 of module M00988.
Step 4: 2,5-Diamino-6-(5'-triphosphoryl-3',4'-trihydroxy-2'-oxopentyl)-amino-4-oxopyrimidine => 7,8-Dihydroneopterin 3'-triphosphate. Reaction R04639 (folE), as in step 4 of module M00988.
Step 5: 7,8-Dihydroneopterin 3'-triphosphate => Dihydroneopterin phosphate. Reaction R04638. No gene is listed for this step.
Step 6: Dihydroneopterin phosphate => 7,8-Dihydroneopterin. Reaction R04621. No gene is listed for this step.
Step 7: 7,8-Dihydroneopterin => 6-(Hydroxymethyl)-7,8-dihydropterin. 7,8-Dihydroneopterin <=> Glycolaldehyde + 6-(Hydroxymethyl)-7,8-dihydropterin (R03504, EC 4.1.2.25). Catalysed by 7,8-dihydroneopterin aldolase/epimerase/oxygenase: folB (JZ786_09070).
Step 8: 6-(Hydroxymethyl)-7,8-dihydropterin => 6-Hydroxymethyl-7,8-dihydropterin diphosphate. ATP + 6-(Hydroxymethyl)-7,8-dihydropterin <=> AMP + 6-Hydroxymethyl-7,8-dihydropterin diphosphate (R03503, EC 2.7.6.3). Catalysed by 2-amino-4-hydroxy-6-hydroxymethyldihydropteridine diphosphokinase: folK (JZ786_02670).
Step 9: From the product of step 7: 6-(Hydroxymethyl)-7,8-dihydropterin => Dihydropteroate. 6-(Hydroxymethyl)-7,8-dihydropterin + 4-Aminobenzoate <=> Dihydropteroate + H2O (R03066, EC 2.5.1.15). Catalysed by dihydropteroate synthase: folP (JZ786_02665).
Step 10: From the product of step 8: 6-Hydroxymethyl-7,8-dihydropterin diphosphate => Dihydropteroate. 6-Hydroxymethyl-7,8-dihydropterin diphosphate + 4-Aminobenzoate <=> Diphosphate + Dihydropteroate (R03067, EC 2.5.1.15). Catalysed by dihydropteroate synthase: folP.
Step 11: Dihydropteroate => Dihydrofolate. ATP + Dihydropteroate + L-Glutamate <=> ADP + Orthophosphate + Dihydrofolate (R02237, EC 6.3.2.12, 6.3.2.17). Catalysed by dihydrofolate synthase / folylpolyglutamate synthase: JZ786_15420, JZ786_18130.
Step 12: Dihydrofolate <=> Tetrahydrofolate. Tetrahydrofolate + NAD+ <=> Dihydrofolate + NADH + H+ (R00936, EC 1.5.1.3). Catalysed by dihydrofolate reductase: JZ786_19690. Alternatively: Tetrahydrofolate + NADP+ <=> Dihydrofolate + NADPH + H+ (R00939, EC 1.5.1.3). Catalysed by dihydrofolate reductase: JZ786_19690.

Further reactions
  GTP => 2,5-Diamino-6-(5-phospho-D-ribosylamino)pyrimidin-4(3H)-one. GTP + 4 H2O <=> Formate + 2,5-Diamino-6-(5-phospho-D-ribosylamino)pyrimidin-4(3H)-one + 2 Orthophosphate (R00425, EC 3.5.4.25). Catalysed by 3,4-dihydroxy 2-butanone 4-phosphate synthase / GTP cyclohydrolase II: JZ786_20585.
  7,8-Dihydroneopterin 3'-triphosphate => 6-Pyruvoyltetrahydropterin. 7,8-Dihydroneopterin 3'-triphosphate <=> 6-Pyruvoyltetrahydropterin + Triphosphate (R04286, EC 4.2.3.12). Catalysed by 6-pyruvoyltetrahydropterin/6-carboxytetrahydropterin synthase: queD.
  7,8-Dihydroneopterin => 7,8-Dihydroxanthopterin. 7,8-Dihydroneopterin + Oxygen <=> 7,8-Dihydroxanthopterin + Formate + Glycolaldehyde (R11037, EC 1.13.11.81). Catalysed by 7,8-dihydroneopterin aldolase/epimerase/oxygenase: folB.
  7,8-Dihydroneopterin <=> 7,8-Dihydromonapterin (R11073, EC 5.1.99.8). Catalysed by 7,8-dihydroneopterin aldolase/epimerase/oxygenase: folB.
  Dihydrofolate <=> Folate. Dihydrofolate + NAD+ <=> Folate + NADH + H+ (R02235, EC 1.5.1.3). Catalysed by dihydrofolate reductase: JZ786_19690.
  Folate => Tetrahydrofolate. Tetrahydrofolate + 2 NAD+ <=> Folate + 2 NADH + 2 H+ (R00937, EC 1.5.1.3). Catalysed by dihydrofolate reductase: JZ786_19690.
  Tetrahydrofolate <=> THF-L-glutamate. ATP + Tetrahydrofolate + L-Glutamate <=> ADP + Orthophosphate + THF-L-glutamate (R00942, EC 6.3.2.17). Catalysed by dihydrofolate synthase / folylpolyglutamate synthase: JZ786_15420, JZ786_18130.
  Folate => Tetrahydrofolate. Tetrahydrofolate + 2 NADP+ <=> Folate + 2 NADPH + 2 H+ (R00940, EC 1.5.1.3). Catalysed by dihydrofolate reductase: JZ786_19690.
  Dihydrofolate <=> Folate. Dihydrofolate + NADP+ <=> Folate + NADPH + H+ (R02236, EC 1.5.1.3). Catalysed by dihydrofolate reductase: JZ786_19690.
  7,8-Dihydrobiopterin => Tetrahydrobiopterin. Tetrahydrobiopterin + NADP+ <=> 7,8-Dihydrobiopterin + NADPH + H+ (R11765, EC 1.5.1.3). Catalysed by dihydrofolate reductase: JZ786_19690.
  Molybdoenzyme molybdenum cofactor => Cytidylyl molybdenum cofactor. Molybdoenzyme molybdenum cofactor + CTP <=> Cytidylyl molybdenum cofactor + Diphosphate (R11582, EC 2.7.7.76). Catalysed by molybdenum cofactor cytidylyltransferase: JZ786_00970.
  Chorismate => 4-Amino-4-deoxychorismate. Chorismate + L-Glutamine <=> 4-Amino-4-deoxychorismate + L-Glutamate (R01716, EC 2.6.1.85). Catalysed by para-aminobenzoate synthetase / 4-amino-4-deoxychorismate lyase: pabB (JZ786_06630).
  4-Amino-4-deoxychorismate => 4-Aminobenzoate. 4-Amino-4-deoxychorismate <=> 4-Aminobenzoate + Pyruvate (R05553, EC 4.1.3.38). Catalysed by para-aminobenzoate synthetase / 4-amino-4-deoxychorismate lyase: pabB.
  THF-polyglutamate <=> THF-polyglutamate. ATP + THF-polyglutamate(n) + L-Glutamate <=> ADP + Orthophosphate + THF-polyglutamate(n+1) (R04241, EC 6.3.2.17). Catalysed by dihydrofolate synthase / folylpolyglutamate synthase: JZ786_15420, JZ786_18130.

Modules complete in this genome
  Molybdenum cofactor biosynthesis, GTP => molybdenum cofactor (M00880)
  PreQ1 biosynthesis, GTP => 7-Aminomethyl-7-deazaguanine (M00988)
